MapMan bin: Cell wall organisation > hemicellulose > xylan > biosynthesis > galacturonosyltransferase
Species: Salvia bowleyana
Database: MapMan bin assignment (PLAZA 5.0)
Identifier: 21.2.2.1.1
Parent bin: Cell wall organisation > hemicellulose > xylan > biosynthesis

Genes assigned to this bin (11):
- SalBow2G0406
- SalBow2G1121
- SalBow2G2164
- SalBow2G3302
- SalBow2G3645
- SalBow5G1121
- SalBow5G3319
- SalBow6G3920
- SalBow7G3579
- SalBow8G2315
- SalBow8G5578
